23S rRNA modification in Entomomonas asaccharolytica F2A

Genome GCF_016653615.1 (Gammaproteobacteria); 10 of 12 orthologous groups present.

- RlmE, 23S rRNA U2552 (ribose-2'-O)-methylase RlmE/FtsJ (COG0293; EC 2.1.1.166): JHT90_RS05245 (WP_201094908.1, 209 aa)
- RlmH, 23S rRNA pseudoU1915 N3-methylase RlmH (COG1576; EC 2.1.1.177): JHT90_RS00470 (WP_201092760.1, 155 aa)
- RlmJ, 23S rRNA A2030 N6-methylase RlmJ (COG2961; EC 2.1.1.266): JHT90_RS01060 (WP_201093045.1, 281 aa)
- RlmK, 23S rRNA G2069 N7-methylase RlmK or C1962 C5-methylase RlmI (COG1092; EC 2.1.1.264): JHT90_RS07380 (WP_201095638.1, 397 aa), JHT90_RS12090 (WP_201091304.1, 723 aa)
- RlmL, 23S rRNA G2445 N2-methylase RlmL (COG0116; EC 2.1.1.173): JHT90_RS12090 (WP_201091304.1, 723 aa)
- RlmM, 23S rRNA C2498 (ribose-2'-O)-methylase RlmM (COG2933; EC 2.1.1.186): JHT90_RS02190 (WP_201095727.1, 350 aa)
- RlmN, 23S rRNA A2503 and tRNA A37 adenine C2-methylase RlmN (COG0820; EC 2.1.1.192): JHT90_RS09400 (WP_201090521.1, 380 aa)
- RlhA, 23S rRNA C2501 and tRNA U34 5'-hydroxylation protein RlhA/YrrN/YrrO (COG0826): JHT90_RS09675 (WP_201090574.1, 306 aa), JHT90_RS09680 (WP_201090575.1, 337 aa), JHT90_RS13200 (WP_201095901.1, 463 aa)
- RluA, 23S rRNA- or tRNA-specific pseudouridine synthase RluA (COG0564; EC 5.4.99.28;EC 5.4.99.29): JHT90_RS00160 (WP_201092600.1, 322 aa), JHT90_RS03700 (WP_201094274.1, 322 aa), JHT90_RS07080 (WP_201095537.1, 211 aa)
- YhaM, 23S rRNA maturation 3'-5' exoribonuclease YhaM (COG3481): JHT90_RS06520 (WP_201095365.1, 661 aa)
Not found in this genome: RlmF (COG3129), MrnC (COG1939)
